Organism: Candidatus Neptunochlamydia REUL1, genome GCF_963457595.1 (Chlamydiota); 5 of 8 orthologous groups of one pathway present.

- NtpA, Archaeal/vacuolar-type H+-ATPase catalytic subunit A/Vma1 (COG1155; EC 7.1.2.2): R2I63_RS08935 (WP_316356943.1, 587 aa)
  ATP + H2O + 4 H(+)(in) = ADP + phosphate + 5 H(+)(out)
- NtpB, Archaeal/vacuolar-type H+-ATPase subunit B/Vma2 (COG1156; EC 7.1.2.2): R2I63_RS08940 (WP_316356946.1, 432 aa)
  ATP + H2O + 4 H(+)(in) = ADP + phosphate + 5 H(+)(out)
- NtpI, Archaeal/vacuolar-type H+-ATPase subunit I/STV1 (COG1269; EC 7.1.2.2): R2I63_RS08950 (WP_316356951.1, 642 aa)
  ATP + H2O + 4 H(+)(in) = ADP + phosphate + 5 H(+)(out)
- NtpD, Archaeal/vacuolar-type H+-ATPase subunit D/Vma8 (COG1394; EC 7.1.2.2): R2I63_RS08945 (WP_316356949.1, 207 aa)
  ATP + H2O + 4 H(+)(in) = ADP + phosphate + 5 H(+)(out)
- NtpH, Archaeal/vacuolar-type H+-ATPase subunit H (COG2811; EC 7.1.2.2): R2I63_RS08925 (WP_316356939.1, 210 aa)
  ATP + H2O + 4 H(+)(in) = ADP + phosphate + 5 H(+)(out)
Not found in this genome: NtpE (COG1390), NtpF (COG1436), NtpC (COG1527)

Pathway or system: A/V-type ATP synthase.
